Pathway: Chloroalkane and chloroalkene degradation - Methylorubrum extorquens DM4
KEGG pathway mdi00625
Organism: Methylorubrum extorquens DM4 (Prokaryotes > Bacteria > Alphaproteobacteria > Methylorubrum)
The steps and any description are KEGG's general ones. This genome's genes are matched to them by orthology.
Class: Metabolism > Xenobiotics biodegradation and metabolism

[Reactions]
- Dichloromethane => Formaldehyde. Dichloromethane + H2O <=> Formaldehyde + 2 Hydrochloric acid (R00603, EC 4.5.1.3). Catalysed by dichloromethane dehalogenase: dcmA (METDI2656).
- 2-Chloroethanol => Chloroacetaldehyde. 2-Chloroethanol + 2 Ferricytochrome c <=> Chloroacetaldehyde + 2 Ferrocytochrome c + 2 H+ (R05285, EC 1.1.2.8). Catalysed by alcohol dehydrogenase (cytochrome c): exa (METDI1985).
- Chloroacetic acid => Glycolate. Chloroacetic acid + H2O <=> Glycolate + Hydrochloric acid (R05287, EC 3.8.1.2, 3.8.1.3). Catalysed by 2-haloacid dehalogenase: METDI4087; haloacetate dehalogenase: METDI4852.
- 2-Chloroethanol => Chloroacetaldehyde. 2-Chloroethanol + 2 Ferricytochrome cL <=> Chloroacetaldehyde + 2 Ferrocytochrome cL + 2 H+ (R09128, EC 1.1.2.7). Catalysed by methanol dehydrogenase (cytochrome c) subunit 1: mxaF (METDI5145); methanol dehydrogenase (cytochrome c) subunit 2: mxaI (METDI5141).
- trans-3-Chloro-2-propene-1-ol => trans-3-Chloroallyl aldehyde. trans-3-Chloro-2-propene-1-ol + NAD+ <=> trans-3-Chloroallyl aldehyde + NADH + H+ (R05233, EC 1.1.1.1). Catalysed by alcohol dehydrogenase, propanol-preferring: METDI0283, METDI4540.
- cis-3-Chloro-2-propene-1-ol => cis-3-Chloroallyl aldehyde. cis-3-Chloro-2-propene-1-ol + NAD+ <=> cis-3-Chloroallyl aldehyde + NADH + H+ (R05234, EC 1.1.1.1). Catalysed by alcohol dehydrogenase, propanol-preferring: METDI0283, METDI4540.

[Compounds on the reference map, across all species]
CO2; Acetyl-CoA; Glyoxylate; Formate; Formaldehyde; Acetaldehyde; Glycolate; Oxalate; 3-Oxopropanoate; CO; Ethylene glycol; Acetylene; Dichloromethane; Ethylene; Ethylene oxide; trans-1,3-Dichloropropene; cis-1,3-Dichloropropene; trans-3-Chloro-2-propene-1-ol; cis-3-Chloro-2-propene-1-ol; trans-3-Chloroallyl aldehyde; trans-3-Chloroacrylic acid; cis-3-Chloroacrylic acid; 1,2-Dichloroethane; 2-Chloroethanol; Chloroacetaldehyde; Chloroacetic acid; Tetrachloroethene; Trichloroethene; trans-1,2-Dichloroethene; cis-1,2-Dichloroethene; Vinyl chloride; Trichloroethanol; TCE epoxide; Dichloroacetate; Trichloroacetate; Chloral; cis-3-Chloroallyl aldehyde; 1,1,1-Trichloroethane; 1,1-Dichloroethane; Chloroethane; Chloroethylene oxide; 2-Hydroxyethyl-CoM; 2-Chloro-2-hydroxyethyl-CoM

[Related pathways]
- Pyruvate metabolism; Glyoxylate and dicarboxylate metabolism; Methane metabolism
